Neisseria gonorrhoeae WHO N

Carbohydrate-active enzymes of this genome, by CAZy family (locus or protein name [GenBank protein]).
Taxonomy ID: 485
Lineage: cellular organisms; Bacteria; Pseudomonadati; Pseudomonadota; Betaproteobacteria; Neisseriales; Neisseriaceae; Neisseria
Glycoside Hydrolases (GH) in 10 proteins; GlycosylTransferases (GT) in 26 proteins; Carbohydrate Esterases (CE) in 1 proteins; Carbohydrate-Binding Modules (CBM) in 3 proteins

GH3 (1): WHON_00149C (NagZ) [SBO47579.1]
GH23 (2): WHON_02338C (SlT) [SBO57771.1]; WHON_00674 [SBO51283.1]
GH23+CBM50+CBM50 (1): WHON_01128 (MltD) [SBO53821.1]
GH65 (2): WHON_01615C (fragment) [SBO56304.1]; WHON_01616C (KojP) (fragment) [SBO56309.1]
GH102 (1): WHON_01924 (MltA) [SBO57173.1]
GH103 (1): WHON_01109C (MltB) [SBO53720.1]
GHnc (2): WHON_PCO00018 [SBO57867.1]; WHON_01871 [SBO57074.1]
GT2 (5): WHON_00291 (PglE) [SBO48315.1]; WHON_01277 (PgaC) (fragment) [SBO54614.1]; WHON_02356 (Kfoc_1) [SBO57806.1]; WHON_02360 (Kfoc_2) [SBO57810.1]; WHON_01379 (LgtF) [SBO55113.1]
GT4 (8): WHON_01380 (MshA) [SBO55132.1]; WHON_00095C (fragment) [SBO47361.1]; WHON_00517C (fragment) [SBO50331.1]; WHON_02256C [SBO57666.1]; WHON_00093C [SBO47351.1]; WHON_00094C (fragment) [SBO47356.1]; WHON_00516C (PimB) (fragment) [SBO50321.1]; WHON_02272C (MfpsA) [SBO57681.1]
GT8 (2): WHON_02358 (Lgtc_1) (fragment) [SBO57808.1]; WHON_02359 (Lgtc_2) (fragment) [SBO57809.1]
GT9 (2): WHON_00727 (RfaF) [SBO51565.1]; WHON_02052C (RfaC) [SBO57484.1]
GT19 (1): WHON_02232 (LpxB) [SBO57647.1]
GT25 (2): WHON_02361 (Lex1_2) [SBO57811.1]; WHON_02357 (Lex1_1) [SBO57807.1]
GT28 (1): WHON_01575C (MurG) [SBO56119.1]
GT30 (1): WHON_02072C (WaaA) [SBO57502.1]
GT51 (2): WHON_01655 (MtgA) [SBO56463.1]; WHON_00108 (MrcA) [SBO47415.1]
GT52 (1): WHON_00617 (LsT) [SBO50944.1]
GT119 (1): WHON_01576C (FtsW) [SBO56124.1]
CE11 (1): WHON_01905 (LpxC) [SBO57141.1]
CBM50 (2): WHON_02127C [SBO57548.1]; WHON_00651 (NlpD) [SBO51139.1]